Organism: Onychorhynchus coronatus. Proteins placed by automatic annotation (unreviewed entries).

Sub-pathway: orotate from (S)-dihydroorotate (quinone route)
Step 1 of 1: dihydroorotate dehydrogenase (quinone) (EC 1.3.5.2). Genes: Dhodh (ONYCOR_R09336, A0A7K5ZE29)
  (S)-dihydroorotate + a quinone = orotate + a quinol [RHEA:30187]

Sub-pathway: UMP from orotate
Step 2 of 2: orotidine-5'-phosphate decarboxylase (EC 4.1.1.23); orotate phosphoribosyltransferase (EC 2.4.2.10). Genes: Umps (ONYCOR_R00178, A0A7K5ZEL0)
  orotidine 5'-phosphate + H(+) = UMP + CO2 [RHEA:11596]
  orotidine 5'-phosphate + diphosphate = orotate + 5-phospho-alpha-D-ribose 1-diphosphate [RHEA:10380]

Pathway: UMP biosynthesis via de novo pathway (pyrimidine metabolism) in Onychorhynchus coronatus.
